Ubiquinone biosynthesis in Streptomyces griseus sub griseus NBRC 13350

Genome GCF_000010605.1 (Actinomycetota); 6 of 9 orthologous groups present.

- UbiA, 4-hydroxybenzoate polyprenyltransferase (COG0382; EC 2.5.1.39): SGR_RS02230 (WP_012377819.1, 297 aa), SGR_RS05405 (WP_012378308.1, 435 aa), SGR_RS11255 (WP_012379102.1, 379 aa), SGR_RS20870 (WP_003968401.1, 306 aa)
- UbiD, 3-polyprenyl-4-hydroxybenzoate decarboxylase catalytic subunit (COG0043; EC 4.1.1.98): SGR_RS20865 (WP_012380423.1, 485 aa)
- UbiX, 3-polyprenyl-4-hydroxybenzoate decarboxylase partner subunit (COG0163; EC 2.5.1.129): SGR_RS20880 (WP_012380424.1, 229 aa)
- UbiH, 2-polyprenyl-6-methoxyphenol hydroxylase (COG0654; EC 1.14.13.240): SGR_RS04345 (WP_012378157.1, 422 aa), SGR_RS05960 (WP_012378391.1, 549 aa), SGR_RS06735 (WP_042495795.1, 412 aa), SGR_RS07490 (WP_042495868.1, 405 aa), SGR_RS07670 (WP_042495885.1, 769 aa), SGR_RS07980 (WP_012378678.1, 408 aa), SGR_RS08515 (WP_012378747.1, 572 aa), SGR_RS10285 (WP_012378975.1, 373 aa), SGR_RS10880 (WP_012379055.1, 411 aa), SGR_RS14515 (WP_042498409.1, 546 aa), SGR_RS38665 (WP_012379451.1, 486 aa)
- AarF, Probable protein kinase of UbiI (COG0661): SGR_RS11485 (WP_012379127.1, 502 aa), SGR_RS16210 (WP_042496536.1, 690 aa)
- UbiG, 2-polyprenyl-6-hydroxyphenol methylase (COG2227; EC 2.1.1.222): SGR_RS01135 (WP_012377647.1, 208 aa), SGR_RS12525 (WP_012379278.1, 361 aa), SGR_RS15230 (WP_012379629.1, 232 aa), SGR_RS26625 (WP_075025247.1, 235 aa), SGR_RS26965 (WP_003969689.1, 252 aa), SGR_RS27630 (WP_012381378.1, 232 aa), SGR_RS31150 (WP_003970549.1, 246 aa), SGR_RS33840 (WP_042497799.1, 3625 aa)
Not found in this genome: UbiC (COG3161), COQ7 (COG2941), COQ4 (COG5031)
